Organism: Flavobacterium frigoris. Proteins placed by automatic annotation (unreviewed entries).

Other members. Genes: SAMN05444355_103160 (A0A1H9HK20)

Pathway: L-phenylalanine degradation (amino-acid degradation) in Flavobacterium frigoris.
